Pyridoxine 5'-phosphate biosynthesis in Phyllobacterium trifolii

Class: Cofactor biosynthesis. Proteins placed by automatic annotation (unreviewed entries).

Sub-pathway: pyridoxine 5'-phosphate from D-erythrose 4-phosphate
Step 4 of 5: 4-hydroxythreonine-4-phosphate dehydrogenase (EC 1.1.1.262). Genes: pdxA (FHS21_000439, A0A839TZJ8)
  4-(phosphooxy)-L-threonine + NAD(+) = 3-amino-2-oxopropyl phosphate + CO2 + NADH [RHEA:32275]
Step 5 of 5: pyridoxine 5'-phosphate synthase (EC 2.6.99.2). Genes: pdxJ (FHS21_003728, A0A839UEN0)
  3-amino-2-oxopropyl phosphate + 1-deoxy-D-xylulose 5-phosphate = pyridoxine 5'-phosphate + phosphate + 2 H2O + H(+) [RHEA:15265]
